Organism: Alloprevotella rava F0323. Proteins placed by automatic annotation (unreviewed entries).

Sub-pathway: N(1)-(5-phospho-D-ribosyl)glycinamide from 5-phospho-alpha-D-ribose 1-diphosphate
Step 2 of 2: phosphoribosylamine--glycine ligase (EC 6.3.4.13). Genes: purD (HMPREF9332_01193, G5GC92)
  5-phospho-beta-D-ribosylamine + glycine + ATP = N(1)-(5-phospho-beta-D-ribosyl)glycinamide + ADP + phosphate + H(+) [RHEA:17453]

Sub-pathway: N(2)-formyl-N(1)-(5-phospho-D-ribosyl)glycinamide from N(1)-(5-phospho-D-ribosyl)glycinamide (10-formyl THF route)
Step 1 of 1: phosphoribosylglycinamide formyltransferase 1 (EC 2.1.2.2). Genes: purN (HMPREF9332_00299, G5G9P8)
  N(1)-(5-phospho-beta-D-ribosyl)glycinamide + (6R)-10-formyltetrahydrofolate = N(2)-formyl-N(1)-(5-phospho-beta-D-ribosyl)glycinamide + (6S)-5,6,7,8-tetrahydrofolate + H(+) [RHEA:15053]

Sub-pathway: N(2)-formyl-N(1)-(5-phospho-D-ribosyl)glycinamide from N(1)-(5-phospho-D-ribosyl)glycinamide (formate route)
Step 1 of 1: phosphoribosylglycinamide formyltransferase 2 (EC 6.3.1.21). Genes: purT (HMPREF9332_01733, G5GDT1)
  N(1)-(5-phospho-beta-D-ribosyl)glycinamide + formate + ATP = N(2)-formyl-N(1)-(5-phospho-beta-D-ribosyl)glycinamide + ADP + phosphate + H(+) [RHEA:24829]

Sub-pathway: 5-amino-1-(5-phospho-D-ribosyl)imidazole from N(2)-formyl-N(1)-(5-phospho-D-ribosyl)glycinamide
Step 1 of 2: phosphoribosylformylglycinamidine synthase (EC 6.3.5.3). Genes: purL (HMPREF9332_01903, G5GEA1)
  N(2)-formyl-N(1)-(5-phospho-beta-D-ribosyl)glycinamide + L-glutamine + ATP + H2O = 2-formamido-N(1)-(5-O-phospho-beta-D-ribosyl)acetamidine + L-glutamate + ADP + phosphate + H(+) [RHEA:17129]
Step 2 of 2: phosphoribosylformylglycinamidine cyclo-ligase (EC 6.3.3.1). Genes: HMPREF9332_00389 (G5G9Y8)
  2-formamido-N(1)-(5-O-phospho-beta-D-ribosyl)acetamidine + ATP = 5-amino-1-(5-phospho-beta-D-ribosyl)imidazole + ADP + phosphate + H(+) [RHEA:23032]

Sub-pathway: 5-amino-1-(5-phospho-D-ribosyl)imidazole-4-carboxylate from 5-amino-1-(5-phospho-D-ribosyl)imidazole (N5-CAIR route)
Step 2 of 2: 5-(carboxyamino)imidazole ribonucleotide mutase (EC 5.4.99.18). Genes: purE (HMPREF9332_01086, G5GBY5)
  5-carboxyamino-1-(5-phospho-D-ribosyl)imidazole + H(+) = 5-amino-1-(5-phospho-D-ribosyl)imidazole-4-carboxylate [RHEA:13193]

Sub-pathway: 5-amino-1-(5-phospho-D-ribosyl)imidazole-4-carboxamide from 5-amino-1-(5-phospho-D-ribosyl)imidazole-4-carboxylate
Step 1 of 2: phosphoribosylaminoimidazolesuccinocarboxamide synthase (EC 6.3.2.6). Genes: purC (HMPREF9332_00396, G5G9Z5)
  5-amino-1-(5-phospho-D-ribosyl)imidazole-4-carboxylate + L-aspartate + ATP = (2S)-2-[5-amino-1-(5-phospho-beta-D-ribosyl)imidazole-4-carboxamido]succinate + ADP + phosphate + 2 H(+) [RHEA:22628]
Step 2 of 2: adenylosuccinate lyase (EC 4.3.2.2). Genes: HMPREF9332_00183 (G5G9D2)
  (2S)-2-[5-amino-1-(5-phospho-beta-D-ribosyl)imidazole-4-carboxamido]succinate = 5-amino-1-(5-phospho-beta-D-ribosyl)imidazole-4-carboxamide + fumarate [RHEA:23920]
  N(6)-(1,2-dicarboxyethyl)-AMP = fumarate + AMP [RHEA:16853]

Pathway: IMP biosynthesis via de novo pathway (purine metabolism) in Alloprevotella rava F0323.
